One subsystem of AGORA2 Clostridium clostridioforme 90A6, a genome-scale metabolic model of Clostridium clostridioforme 90A6, version 2.01: 16 reactions and 20 genes.

reaction | equation | compartment | EC | gene rule | PMID
4-imidazolone-5-propanoate:oxygen oxidoreductase | Hydrogen peroxide + Hydantoin-5-propionate <-> 4-Imidazolone-5-propanoate + H2O + O2 | cytosol | - | WP_002587002.1 or WP_002585204.1 | -
Imidazolonepropionase | 4-Imidazolone-5-propanoate + H2O -> N-Formimidoyl-L-glutamate + H+ | cytosol | 3.5.2.7 | HMPREF1083_RS13430 | -
formimidoylglutamase | N-Formimidoyl-L-glutamate + H2O + H+ -> Formamide + L-glutamate | cytosol | 3.5.3.8 | HMPREF1083_RS01290 | -
Histidinol-phosphate aminotransferase (EC 2.6.1.9) | 2-Oxoglutarate + L-Histidinol phosphate <-> L-glutamate + 3-(Imidazol-4-yl)-2-oxopropyl phosphate | cytosol | 2.6.1.9 | 999406.3.834_9.peg | -
ATP phosphoribosyltransferase | ATP + 5-Phospho-alpha-D-ribose 1-diphosphate -> Diphosphate + 1-(5-Phosphoribosyl)-ATP | cytosol | 2.4.2.17 | 999406.3.438_1.peg or 999406.3.439_2.peg | -
phosphoribosyl-ATP pyrophosphatase | H2O + 1-(5-Phosphoribosyl)-ATP -> H+ + Diphosphate + 1-(5-Phosphoribosyl)-AMP | cytosol | 3.6.1.31 | 999406.3.432_5_4.peg | -
phosphoribosyl-AMP cyclohydrolase | H2O + 1-(5-Phosphoribosyl)-AMP -> 1-(5-Phosphoribosyl)-5-[(5-phosphoribosylamino)methylideneamino]imidazole-4-carboxamide | cytosol | 3.5.4.19 | 999406.3.432_5_4.peg | -
1-(5-phosphoribosyl)-5-[(5-phosphoribosylamino)methylideneamino)imidazole-4-carboxamide isomerase | 1-(5-Phosphoribosyl)-5-[(5-phosphoribosylamino)methylideneamino]imidazole-4-carboxamide <-> 5-[(5-phospho-1-deoxyribulos-1-ylamino)methylideneamino]-1-(5-phosphoribosyl)imidazole-4-carboxamide | cytosol | 5.3.1.16 | 999406.3.433_6.peg | -
Imidazole-glycerol-3-phosphate synthase | L-glutamine + 5-[(5-phospho-1-deoxyribulos-1-ylamino)methylideneamino]-1-(5-phosphoribosyl)imidazole-4-carboxamide -> 5-Amino-1-(5-Phospho-D-ribosyl)imidazole-4-carboxamide + D-erythro-1-(Imidazol-4-yl)glycerol 3-phosphate + L-glutamate + H+ | cytosol | 2.4.2.- | 999406.3.4814_7.peg | -
imidazoleglycerol-phosphate dehydratase | D-erythro-1-(Imidazol-4-yl)glycerol 3-phosphate -> H2O + 3-(Imidazol-4-yl)-2-oxopropyl phosphate | cytosol | 4.2.1.19 | 999406.3.436_8.peg | -
histidinol-phosphatase | H2O + L-Histidinol phosphate -> L-Histidinol + phosphate | cytosol | 3.1.3.15 | 999406.3.1701_11.peg or 999406.3.5189_11.peg | -
histidinol dehydrogenase | H2O + L-Histidinol + 2 NAD+ -> 3 H+ + L-histidine + 2 NADH | cytosol | 1.1.1.23 | 999406.3.437_15.peg | -
L-histidinol:NAD+ oxidoreductase | L-Histidinol + NAD+ <-> H+ + L-Histidinal + NADH | cytosol | - | (WP_002583537.1 or HMPREF1083_RS02025) or (WP_002583537.1 or HMPREF1083_RS02025) | -
L-histidinal:NAD+ oxidoreductase | H2O + L-Histidinal + NAD+ -> 2 H+ + L-histidine + NADH | cytosol | - | (WP_002583537.1 or HMPREF1083_RS02025) or (HMPREF1083_RS02025 or WP_002583537.1) | -
Imidazole Acetaldeyde Dehydrogenase | H2O + imidazole-4-acetaldehyde + NAD+ -> 2 H+ + imidazol-4-ylacetate + NADH | cytosol | 1.2.1.3 | WP_038260294.1 or WP_038260323.1 or WP_002585640.1 | -
N-Formyl-L-aspartate amidohydrolase | H2O + N-Formyl-L-aspartate <-> L-aspartate + Formate | cytosol | - | HMPREF1083_RS24465 | -

Genes: WP_002587002.1, WP_002585204.1, 999406.3.438_1.peg, 999406.3.439_2.peg, HMPREF1083_RS01290, 999406.3.437_15.peg, WP_002583537.1, HMPREF1083_RS02025, 999406.3.1701_11.peg, 999406.3.5189_11.peg, 999406.3.834_9.peg, 999406.3.4814_7.peg, 999406.3.436_8.peg, WP_038260294.1, WP_038260323.1, WP_002585640.1, HMPREF1083_RS13430, HMPREF1083_RS24465, 999406.3.432_5_4.peg, 999406.3.433_6.peg

Subsystem: Histidine metabolism